Carbohydrates and related molecules in Streptomyces niveus SCSIO 3406
Subsystem of EMBL GEMs Streptomyces niveus SCSIO 3406, a genome-scale metabolic model of Streptomyces niveus SCSIO 3406. It holds 16 reactions and 9 genes.
The model file names no subsystems; reactions are grouped by the subsystem or pathway that their identifiers have in BiGG, VMH, KEGG or MetaCyc, so a group may be only a fragment of its pathway.

reaction | equation | compartment | EC | gene rule | PMID
AAMYL_1: Alpha amylase | Starch -> Dextrin | extracellular space | 3.2.1.1 | WP_078077647.1 | -
ALDD3: Aldehyde dehydrogenase  propanal  NAD | H2O + NAD+ + Propanal -> 2 H+ + NADH + Propionate (n-C3:0) | cytosol | - | WP_078075391.1 or WP_078075796.1 | -
ALDD31_1: Aldehyde dehydrogenase  aminoacetaldehyde  NAD | H2O + NAD+ + Aminoacetaldehyde -> Glycine + H+ + NADH | cytosol | - | WP_078075391.1 or WP_078075796.1 | -
ALDD6: Aldehyde dehydrogenase  hexanal  NAD | H2O + NAD+ + Hexanal -> 2 H+ + Hexanoate (n-C6:0) + NADH | cytosol | 1.2.1.3, 1.2.1.36, 1.2.1.48 | WP_078075391.1 or WP_078075796.1 | -
ARABRr: Arabinose reductase | L-Arabinose + H+ + NADPH <-> NADP+ + L Arabinitol | cytosol | 1.1.1.2, 1.1.1.21 | WP_078073753.1 | -
FORAMD | H2O + Formamide -> Formate + Ammonium | cytosol | 3.5.1.49 | WP_078077199.1 | -
GLCRD_1: Glucarate dehydratase | D-Glucarate -> H2O + 5 Dehydro 4 deoxy D glucarate | cytosol | 4.2.1.40 | WP_078073677.1 | -
GLCRAL_1: 5 dehydro 4 deoxyglucarate aldolase | 5 Dehydro 4 deoxy D glucarate -> Pyruvate + 2 Hydroxy 3 oxopropanoate | cytosol | 4.1.2.20 | - | -
HOXPRx: 2 hydroxy 3 oxopropionate reductase  NAD | (R)-Glycerate + NAD+ <-> H+ + NADH + 2 Hydroxy 3 oxopropanoate | cytosol | 1.1.1, 1.1.1.60 | - | -
GNKr: Gluconokinase | ATP + D Gluconate -> 6-Phospho-D-gluconate + ADP + H+ | cytosol | 2.7.1.12 | - | -
INSCR: Inositol catabolic reactions  lumped | ATP + 2-Inosose -> ADP + Dihydroxyacetone phosphate + 2 H+ + Malonate semialdehyde | cytosol | - | - | -
LAAF: Alpha N arabinofuranosidase | 3 H2O + Alpha L Arabinan -> 3 L-Arabinose | extracellular space | - | WP_078079122.1 | -
MCA: Methyl cis aconitase | 2-Methylcitrate <-> Methylisocitrate | cytosol | - | - | -
MLTG6: Maltodextrin glucosidase  dextrin | 2 H2O + Dextrin -> 2 D-Glucose | cytosol | - | WP_078073717.1 | -
PGMT_B: B phosphoglucomutase | Beta D glucose 6 phosphate <-> Beta D Glucose 1 phosphate | cytosol | 5.4.2.6 | - | -
S6PG: Salicin 6 phosphate glucohydrolase | H2O + Salicin 6-phosphate -> D-Glucose 6-phosphate + 2 Hydroxymethyl phenol | cytosol | 3.2.1.86 | WP_078077303.1 | -